Coenzyme A biosynthesis in Clostridium uliginosum

Class: Cofactor biosynthesis. Proteins placed by automatic annotation (unreviewed entries).

Sub-pathway: CoA from (R)-pantothenate
Step 1 of 5: pantothenate kinase (EC 2.7.1.33). Genes: coaX (SAMN05421842_10714, A0A1I1L6H4)
  (R)-pantothenate + ATP = (R)-4'-phosphopantothenate + ADP + H(+) [RHEA:16373]
Step 3 of 5: phosphopantothenoylcysteine decarboxylase (EC 4.1.1.36); phosphopantothenate--cysteine ligase (CTP) (EC 6.3.2.5). Genes: coaBC (SAMN05421842_10849, A0A1I1LPY3)
  N-[(R)-4-phosphopantothenoyl]-L-cysteine + H(+) = (R)-4'-phosphopantetheine + CO2 [RHEA:16793]
  (R)-4'-phosphopantothenate + L-cysteine + CTP = N-[(R)-4-phosphopantothenoyl]-L-cysteine + CMP + diphosphate + H(+) [RHEA:19397]
Step 4 of 5: pantetheine-phosphate adenylyltransferase (EC 2.7.7.3). Genes: coaD (SAMN05421842_10866, A0A1I1LI19)
  (R)-4'-phosphopantetheine + ATP + H(+) = 3'-dephospho-CoA + diphosphate [RHEA:19801]
Step 5 of 5: dephospho-CoA kinase (EC 2.7.1.24). Genes: coaE (SAMN05421842_13910, A0A1I1RVW9)
  3'-dephospho-CoA + ATP = ADP + CoA + H(+) [RHEA:18245]
